Dimethylallyl diphosphate biosynthesis in Desulfuromonas acetoxidans DSM 684

Class: Isoprenoid biosynthesis. Proteins placed by automatic annotation (unreviewed entries).

Sub-pathway: dimethylallyl diphosphate from (2E)-4-hydroxy-3-methylbutenyl diphosphate
Step 1 of 1: 4-hydroxy-3-methylbut-2-enyl diphosphate reductase (EC 1.17.7.4). Genes: ispH (Dace_1729, Q1K0U3)
  isopentenyl diphosphate + 2 oxidized [2Fe-2S]-[ferredoxin] + H2O = (2E)-4-hydroxy-3-methylbut-2-enyl diphosphate + 2 reduced [2Fe-2S]-[ferredoxin] + 2 H(+) [RHEA:24488]
  dimethylallyl diphosphate + 2 oxidized [2Fe-2S]-[ferredoxin] + H2O = (2E)-4-hydroxy-3-methylbut-2-enyl diphosphate + 2 reduced [2Fe-2S]-[ferredoxin] + 2 H(+) [RHEA:24825]
